A KEGG organism pathway
Organism: Alloyangia pacifica (Prokaryotes > Bacteria > Alphaproteobacteria > Alloyangia)
Projected from a reference pathway through KEGG orthologs, so not all of it need apply to this organism.
Only part of this genome's gene assignments is listed here.

[Reaction sequence 1]
1) Acetyl-CoA => Acetoacetyl-CoA. 2 Acetyl-CoA <=> CoA + Acetoacetyl-CoA (R00238, EC 2.3.1.9). Catalysed by acetyl-CoA C-acetyltransferase: CEW88_01005, CEW88_02675, CEW88_10920, CEW88_11070, CEW88_21605, CEW88_23930.
2) Acetoacetyl-CoA => (R)-3-Hydroxybutanoyl-CoA. (R)-3-Hydroxybutanoyl-CoA + NADP+ <=> Acetoacetyl-CoA + NADPH + H+ (R01977, EC 1.1.1.36). Catalysed by acetoacetyl-CoA reductase: CEW88_02670.
3) (R)-3-Hydroxybutanoyl-CoA => Crotonoyl-CoA. (R)-3-Hydroxybutanoyl-CoA <=> Crotonoyl-CoA + H2O (R03027, EC 4.2.1.55). Catalysed by 3-hydroxybutyryl-CoA dehydratase: CEW88_17295.
4) Crotonoyl-CoA => (2S)-Ethylmalonyl-CoA. (2S)-Ethylmalonyl-CoA + NADP+ <=> Crotonoyl-CoA + CO2 + NADPH + H+ (R09291, EC 1.3.1.85). Catalysed by crotonyl-CoA carboxylase/reductase: ccrA (CEW88_11095).
5) (2S)-Ethylmalonyl-CoA <=> (2R)-Ethylmalonyl-CoA (R09979, EC 5.1.99.1). Catalysed by methylmalonyl-CoA/ethylmalonyl-CoA epimerase: mce (CEW88_12800).
6) (2R)-Ethylmalonyl-CoA <=> (2S)-Methylsuccinyl-CoA (R09292, EC 5.4.99.63). Catalysed by ethylmalonyl-CoA mutase: CEW88_11100.
7) (2S)-Methylsuccinyl-CoA => 2-Methylfumaryl-CoA. (2S)-Methylsuccinyl-CoA + Electron-transferring flavoprotein <=> 2-Methylfumaryl-CoA + Reduced electron-transferring flavoprotein (R09293, EC 1.3.8.12). Catalysed by (2S)-methylsuccinyl-CoA dehydrogenase: CEW88_03080.
8) 2-Methylfumaryl-CoA => L-erythro-3-Methylmalyl-CoA. L-erythro-3-Methylmalyl-CoA <=> 2-Methylfumaryl-CoA + H2O (R05076, EC 4.2.1.148). Catalysed by 2-methylfumaryl-CoA hydratase: CEW88_11150.
9) L-erythro-3-Methylmalyl-CoA => Propanoyl-CoA + Glyoxylate. Propanoyl-CoA + Glyoxylate <=> L-erythro-3-Methylmalyl-CoA (R00934, EC 4.1.3.24). Catalysed by malyl-CoA/(S)-citramalyl-CoA lyase: CEW88_13335.
10) Glyoxylate <=> L-Malyl-CoA. L-Malyl-CoA <=> Acetyl-CoA + Glyoxylate (R00473, EC 4.1.3.24). Catalysed by malyl-CoA/(S)-citramalyl-CoA lyase: CEW88_13335.
11) L-Malyl-CoA => (S)-Malate. L-Malyl-CoA + H2O <=> (S)-Malate + CoA (R10612, EC 3.1.2.30). Catalysed by (3S)-malyl-CoA thioesterase: CEW88_11165.
12) From the product of step 9: Propanoyl-CoA => (S)-Methylmalonyl-CoA. ATP + Propanoyl-CoA + HCO3- <=> ADP + Orthophosphate + (S)-Methylmalonyl-CoA (R01859, EC 6.4.1.3). Catalysed by propionyl-CoA carboxylase alpha subunit: CEW88_13730; propionyl-CoA carboxylase beta subunit: CEW88_13755.
13) (S)-Methylmalonyl-CoA => (R)-Methylmalonyl-CoA. (R)-Methylmalonyl-CoA <=> (S)-Methylmalonyl-CoA (R02765, EC 5.1.99.1). Catalysed by methylmalonyl-CoA/ethylmalonyl-CoA epimerase: mce.
14) (R)-Methylmalonyl-CoA <=> Succinyl-CoA (R00833, EC 5.4.99.2). Catalysed by methylmalonyl-CoA mutase: CEW88_13720.

[Reaction sequence 2 (genes listed for only part of it)]
1) D-Ribulose 1,5-bisphosphate => 2-Phosphoglycolate + 3-Phospho-D-glycerate. Reaction R03140.
2) 2-Phosphoglycolate => Glycolate. 2-Phosphoglycolate + H2O <=> Glycolate + Orthophosphate (R01334, EC 3.1.3.18). Catalysed by phosphoglycolate phosphatase: CEW88_04435, CEW88_09300, gph (CEW88_10755), CEW88_12285.
3) Glycolate + Oxygen <=> Glyoxylate + Hydrogen peroxide (R00475, EC 1.1.3.15). Catalysed by glycolate dehydrogenase FAD-linked subunit: CEW88_00005; glycolate dehydrogenase FAD-binding subunit: CEW88_00010; glycolate dehydrogenase iron-sulfur subunit: CEW88_00015.
4) Hydrogen peroxide => Oxygen. 2 Hydrogen peroxide <=> Oxygen + 2 H2O (R00009, EC 1.11.1.6). Catalysed by catalase: CEW88_03800, CEW88_08740.
5) From the product of step 3: Glyoxylate + L-Glutamate => 2-Oxoglutarate + Glycine. Glycine + 2-Oxoglutarate <=> Glyoxylate + L-Glutamate (R00372, EC 2.6.1.44). Catalysed by alanine-glyoxylate transaminase / serine-glyoxylate transaminase / serine-pyruvate transaminase: CEW88_09915, CEW88_19990.
- Alternative to step 5: Glyoxylate => Glycine. L-Alanine + Glyoxylate <=> Pyruvate + Glycine (R00369, EC 2.6.1.44). Catalysed by alanine-glyoxylate transaminase / serine-glyoxylate transaminase / serine-pyruvate transaminase: CEW88_09915, CEW88_19990.
6) Glycine => L-Serine. 5,10-Methylenetetrahydrofolate + Glycine + H2O <=> Tetrahydrofolate + L-Serine (R00945, EC 2.1.2.1). Catalysed by glycine hydroxymethyltransferase: glyA (CEW88_13970), glyA (CEW88_15940).
7) L-Serine + Glyoxylate <=> Hydroxypyruvate + Glycine (R00588, EC 2.6.1.45). Catalysed by alanine-glyoxylate transaminase / serine-glyoxylate transaminase / serine-pyruvate transaminase: CEW88_09915, CEW88_19990.
8) Hydroxypyruvate => D-Glycerate. D-Glycerate + NAD+ <=> Hydroxypyruvate + NADH + H+ (R01388, EC 1.1.1.26, 1.1.1.81). Catalysed by glyoxylate reductase: CEW88_00210; glyoxylate/hydroxypyruvate reductase: CEW88_10635, CEW88_18480, CEW88_19260, CEW88_20135. Alternatively: D-Glycerate + NADP+ <=> Hydroxypyruvate + NADPH + H+ (R01392, EC 1.1.1.79, 1.1.1.81). Catalysed by glyoxylate/hydroxypyruvate reductase: CEW88_10635, CEW88_18480, CEW88_19260, CEW88_20135.
9) D-Glycerate => 3-Phospho-D-glycerate. Reaction R01514.
10) From the product of step 7: Glycine => Ammonia. Glycine + Tetrahydrofolate + NAD+ <=> 5,10-Methylenetetrahydrofolate + Ammonia + CO2 + NADH + H+ (R01221, EC 1.4.1.27). Catalysed by glycine cleavage system P protein (glycine dehydrogenase): gcvP (CEW88_01225); dihydrolipoyl dehydrogenase: lpdA (CEW88_09385), lpdA (CEW88_11230); glycine cleavage system T protein (aminomethyltransferase): gcvT (CEW88_01235); glycine cleavage system H protein: gcvH (CEW88_01230).

[Reaction sequence 3 (genes listed for only part of it)]
1) Oxaloacetate + Acetyl-CoA <=> Citrate. Citrate + CoA <=> Acetyl-CoA + H2O + Oxaloacetate (R00351, EC 2.3.3.1). Catalysed by citrate synthase: gltA (CEW88_07705), CEW88_07710.
2) Citrate <=> cis-Aconitate. Citrate <=> cis-Aconitate + H2O (R01325, EC 4.2.1.3). Catalysed by aconitate hydratase: acnA (CEW88_07905); aconitate hydratase 2 / 2-methylisocitrate dehydratase: CEW88_16675.
3) cis-Aconitate <=> Isocitrate. Isocitrate <=> cis-Aconitate + H2O (R01900, EC 4.2.1.3). Catalysed by aconitate hydratase: acnA; aconitate hydratase 2 / 2-methylisocitrate dehydratase: CEW88_16675.
4) Isocitrate => Oxalosuccinate. Isocitrate + NADP+ <=> Oxalosuccinate + NADPH + H+ (R01899, EC 1.1.1.42). Catalysed by isocitrate dehydrogenase: CEW88_07190, CEW88_20895.
5) Oxalosuccinate => 2-Oxoglutarate. Oxalosuccinate <=> 2-Oxoglutarate + CO2 (R00268, EC 1.1.1.42). Catalysed by isocitrate dehydrogenase: CEW88_07190, CEW88_20895.
6) 2-Oxoglutarate => L-Glutamate. L-Glutamate + NADP+ + H2O <=> 2-Oxoglutarate + Ammonia + NADPH + H+ (R00248, EC 1.4.1.3). Catalysed by glutamate dehydrogenase (NAD(P)+): CEW88_10440.
7) L-Glutamate => L-threo-3-Methylaspartate. Reaction R00262.
8) L-threo-3-Methylaspartate => Mesaconate. Reaction R03696.
9) Mesaconate => 2-Methylfumaryl-CoA. Reaction R10904.
10) 2-Methylfumaryl-CoA => L-erythro-3-Methylmalyl-CoA. Reaction R05076 (CEW88_11150), as in step 8 of reaction sequence 1.
11) L-erythro-3-Methylmalyl-CoA => Glyoxylate. Reaction R00934 (CEW88_13335), as in step 9 of reaction sequence 1.
12) Glyoxylate + Acetyl-CoA <=> L-Malyl-CoA. Reaction R00473 (CEW88_13335), as in step 10 of reaction sequence 1.
13) L-Malyl-CoA => (S)-Malate. Reaction R10612 (CEW88_11165), as in step 11 of reaction sequence 1.
14) (S)-Malate <=> Oxaloacetate. (S)-Malate + NAD+ <=> Oxaloacetate + NADH + H+ (R00342, EC 1.1.1.37). Catalysed by malate dehydrogenase: mdh (CEW88_11195).

[Further reactions]
- (S)-Malate <=> Glyoxylate. (S)-Malate + CoA <=> Acetyl-CoA + H2O + Glyoxylate (R00472, EC 2.3.3.9). Catalysed by malate synthase: CEW88_08080.
- Glycine + Glyoxylate => D-erythro-3-Hydroxyaspartate. D-erythro-3-Hydroxyaspartate <=> Glycine + Glyoxylate (R09718, EC 4.1.3.41). Catalysed by 3-hydroxy-D-aspartate aldolase: CEW88_20000.
- Formate <=> CO2. Formate + NAD+ <=> H+ + CO2 + NADH (R00519, EC 1.17.1.9). Catalysed by formate dehydrogenase major subunit: CEW88_21005, CEW88_21060; formate dehydrogenase beta subunit: CEW88_21065.
- Glycolate <=> Glyoxylate. Glycolate + NADP+ <=> Glyoxylate + NADPH + H+ (R00465, EC 1.1.1.79). Catalysed by glyoxylate/hydroxypyruvate reductase: CEW88_10635, CEW88_18480, CEW88_19260, CEW88_20135.
- Glycolate => Glyoxylate. Glycolate + Acceptor <=> Glyoxylate + Reduced acceptor (R00476, EC 1.1.99.14). Catalysed by glycolate dehydrogenase FAD-linked subunit: CEW88_00005; glycolate dehydrogenase FAD-binding subunit: CEW88_00010; glycolate dehydrogenase iron-sulfur subunit: CEW88_00015.
- Glycolate <=> Glyoxylate. Glycolate + NAD+ <=> Glyoxylate + NADH + H+ (R00717, EC 1.1.1.26). Catalysed by glyoxylate reductase: CEW88_00210.
- L-Glutamate => L-Glutamine. ATP + L-Glutamate + Ammonia <=> ADP + Orthophosphate + L-Glutamine (R00253, EC 6.3.1.2). Catalysed by glutamine synthetase: CEW88_03465, CEW88_03475, CEW88_04300, glnA (CEW88_06095).
- D-Glycerate => 2-Phospho-D-glycerate. D-Glycerate + ATP <=> 2-Phospho-D-glycerate + ADP (R08572, EC 2.7.1.165). Catalysed by glycerate 2-kinase: CEW88_06205.
- Acetate => Acetyl-CoA. ATP + Acetate + CoA <=> AMP + Diphosphate + Acetyl-CoA (R00235, EC 6.2.1.1). Catalysed by acetyl-CoA synthetase: acs (CEW88_05945), CEW88_09185, acs (CEW88_10035).
- 4-Hydroxy-2-oxoglutarate <=> Pyruvate + Glyoxylate (R00470, EC 4.1.3.42). Catalysed by 2-dehydro-3-deoxyphosphogluconate aldolase / (4S)-4-hydroxy-2-oxoglutarate aldolase: CEW88_16325.
- N-Formylderivatives => Formate. N-Formyl-L-glutamate + H2O <=> Formate + L-Glutamate (R00525, EC 3.5.1.68). Catalysed by N-formylglutamate deformylase: hutG (CEW88_13595).
- N-Formylderivatives => Formate. 10-Formyltetrahydrofolate + H2O <=> Formate + Tetrahydrofolate (R00944, EC 3.5.1.10). Catalysed by formyltetrahydrofolate deformylase: purU (CEW88_05510), purU (CEW88_15945).
- N-Formylderivatives => Formate. L-Formylkynurenine + H2O <=> Formate + L-Kynurenine (R01959, EC 3.5.1.9). Catalysed by arylformamidase: CEW88_00050.
- meso-Tartaric acid <=> 2-Hydroxy-3-oxosuccinate. meso-Tartaric acid + NAD+ <=> 2-Hydroxy-3-oxosuccinate + NADH + H+ (R02545, EC 1.1.1.93). Catalysed by tartrate dehydrogenase/decarboxylase / D-malate dehydrogenase: CEW88_19275.
- (R,R)-Tartaric acid <=> 2-Hydroxy-3-oxosuccinate. (R,R)-Tartaric acid + NAD+ <=> 2-Hydroxy-3-oxosuccinate + NADH + H+ (R06180, EC 1.1.1.93). Catalysed by tartrate dehydrogenase/decarboxylase / D-malate dehydrogenase: CEW88_19275.

This pathway is Glyoxylate and dicarboxylate metabolism - Alloyangia pacifica.
KEGG pathway ypac00630
Class: Metabolism > Carbohydrate metabolism

[Modules complete in this genome]
- Ethylmalonyl pathway (M00373)
- Propanoyl-CoA metabolism, propanoyl-CoA => succinyl-CoA (M00741)
- Glycine cleavage system (M00621)
